A KEGG organism pathway
Organism: Microbacterium esteraromaticum (Prokaryotes > Bacteria > Actinomycetota > Microbacterium)
Genes are placed on KEGG's reference pathway by orthology. The organism may not use every step.

Reactions:
  D-Glucose 1-phosphate => dTDP-glucose. dTTP + D-Glucose 1-phosphate <=> Diphosphate + dTDP-glucose (R02328, EC 2.7.7.24). Catalysed by glucose-1-phosphate thymidylyltransferase: rfbA (PTQ19_03330).
  dTDP-glucose => dTDP-4-oxo-6-deoxy-D-glucose. dTDP-glucose <=> dTDP-4-oxo-6-deoxy-D-glucose + H2O (R06513, EC 4.2.1.46). Catalysed by dTDP-glucose 4,6-dehydratase: rfbB (PTQ19_03335).

Compounds on the reference map, across all species:
D-Glucose 1-phosphate; dTDP-glucose; dTDP-4-amino-4,6-dideoxy-D-glucose; Acarbose; dTDP-4-oxo-6-deoxy-D-glucose; Validamycin A; 2-epi-5-epi-Valiolone; 2-epi-5-epi-Valiolone 7-phosphate; 5-epi-Valiolone 7-phosphate; 5-epi-Valiolone; 2-Keto-5-epi-valiolone; Valienone; Valienone 7-phosphate; Salbostatin; Cetoniacytone A; Validoxylamine A; alpha-D-Sedoheptulopyranose 7-phosphate; Acarbose 7IV-phosphate; 5-epi-Valiolol 7-phosphate; 1-epi-Valienol 7-phosphate; 1,7-Diphospho-1-epi-valienol; NDP-1-epi-valienol 7-phosphate; dTDP-acarviose-7-phosphate; 1-epi-Valienol 1-phosphate; NDP-1-epi-valienol; Salbostatin 6'-phosphate; Validamine 7-phosphate; Validone 7-phosphate; Validoxylamine A 7'-phosphate; 2-Amino-5-epi-valiolone; 2-Aminovalienone; Cetoniacytone B; Validamycin B; Valienol 1-phosphate; GDP-valienol; Valienol 7-phosphate

The pathway described above: Acarbose and validamycin biosynthesis - Microbacterium esteraromaticum
KEGG pathway mest00525
Class: Metabolism > Biosynthesis of other secondary metabolites

Related pathways:
  Pentose phosphate pathway; Amino sugar and nucleotide sugar metabolism
